CDP-diacylglycerol biosynthesis I

Organism: Solanum tuberosum
Source: PotatoCyc table of 20230103 (computationally predicted pathway/genome database)

Steps:
1. glycerone phosphate + NAD(P)H + H+ => sn-glycerol 3-phosphate + NAD(P)+ (EC 1.1.1.94; GLYC3PDEHYDROGBIOSYN-RXN)
   no enzyme is linked to this step in the database
2. an acyl-CoA + sn-glycerol 3-phosphate => a 2-lysophosphatidate + coenzyme A (EC 2.3.1.15; RXN-1381)
   enzyme: acyl-CoA:sn-glycerol-3-phosphate 1-O-acyltransferase, encoded by Soltu.DM.01G051690, Soltu.DM.01G051700, Soltu.DM.02G032230, Soltu.DM.04G001150, Soltu.DM.04G007640, Soltu.DM.05G023060, Soltu.DM.07G022050, Soltu.DM.08G022270, Soltu.DM.08G029070, Soltu.DM.09G000490, Soltu.DM.10G023070, Soltu.DM.10G023080, Soltu.DM.10G023110, Soltu.DM.10G023120, Soltu.DM.10G023130, Soltu.DM.10G023140
3. an acyl-CoA + a 2-lysophosphatidate => a phosphatidate + coenzyme A (EC 2.3.1.51; RXN-1623)
   enzyme: acyl-CoA:1-acyl-sn-glycerol-3-phosphate 2-O-acyltransferase, encoded by Soltu.DM.01G049020, Soltu.DM.03G009430, Soltu.DM.03G009450, Soltu.DM.04G034830, Soltu.DM.07G000630, Soltu.DM.07G009920, Soltu.DM.10G028360, Soltu.DM.11G020110, Soltu.DM.11G020120
4. CTP + a phosphatidate + H+ => a CDP-diacylglycerol + diphosphate (EC 2.7.7.41; CDPDIGLYSYN-RXN)
   enzyme: CTP:phosphatidate cytidyltransferase, encoded by Soltu.DM.01G031580, Soltu.DM.02G021650, Soltu.DM.03G000490, Soltu.DM.07G026650, Soltu.DM.09G025740

Genes (30): Soltu.DM.01G051690, Soltu.DM.01G051700, Soltu.DM.02G032230, Soltu.DM.04G001150, Soltu.DM.04G007640, Soltu.DM.05G023060, Soltu.DM.07G022050, Soltu.DM.08G022270, Soltu.DM.08G029070, Soltu.DM.09G000490, Soltu.DM.10G023070, Soltu.DM.10G023080, Soltu.DM.10G023110, Soltu.DM.10G023120, Soltu.DM.10G023130, Soltu.DM.10G023140, Soltu.DM.01G049020, Soltu.DM.03G009430, Soltu.DM.03G009450, Soltu.DM.04G034830, Soltu.DM.07G000630, Soltu.DM.07G009920, Soltu.DM.10G028360, Soltu.DM.11G020110, Soltu.DM.11G020120, Soltu.DM.01G031580, Soltu.DM.02G021650, Soltu.DM.03G000490, Soltu.DM.07G026650, Soltu.DM.09G025740

Identifier: PWY-5667
Synonyms: CDP-diacylglycerol biosynthesis
Pathway class: CDP-diacylglycerol Biosynthesis
Part of: phosphatidylglycerol biosynthesis II (non-plastidic)
Linked pathways: glycerone phosphate -> glycolysis I (from glucose 6-phosphate); a CDP-diacylglycerol -> cardiolipin biosynthesis I -> phosphatidylserine and phosphatidylethanolamine biosynthesis I
Evidence in the reference record: experimental

Summary (from the reference record of this pathway):
Phospholipids are important membrane components. Most of the phospholipids belong to the category of phosphoglycerides. The simplest phosphoglycerides, which are known as phosphatidates, are composed of a glycerol molecule attached to two fatty acids and one phosphate group. The carboxyl group of each fatty acid is esterified to the hydroxyl groups on carbon-1 and carbon-2 of the glycerol molecule, while the phosphate group is attached to carbon-3 by an ester link. Phosphatidates are precursors for many phosphoglycerides found in animals, plants and yeast, including a phosphatidylinositol, a phosphatidylserine, a phosphatidylethanolamine, and a cardiolipin. As part of the synthesis of these phosphoglycerides, either the phosphatidate or the modifying compound need to be activated by CTP. In some cases, the modifying compound is activated, as in the case of choline and ethanolamine, which form CDP-choline and CDP-ethanolamine, respectively. However, in the case of other compounds, such as L-serine and myo-inositol, the phosphatidate is activated first, forming a CDP-diacylglycerol, which then reacts with the modifying compound to form the phosphoglyceride. In plants, this pathway is found in the cytosol. A variant pathway, CDP-diacylglycerol biosynthesis II operates in the plastid and provides the primary source of phosphatidyl glycerol in the plastids. More information can be found in superpathway of phospholipid biosynthesis II (plants).
